Phospholipid metabolism in Emberiza fucata

Class: Lipid metabolism. Proteins placed by automatic annotation (unreviewed entries).

Other members. Genes: Lpcat1 (EMBFUC_R03108, A0A7K4UVX4), Plpp4 (EMBFUC_R07620, A0A7K4V7I4), Plpp5 (EMBFUC_R11324, A0A7K4VTG8)
